One subsystem of AGORA2 Cardiobacterium valvarum F0432, a genome-scale metabolic model of Cardiobacterium valvarum F0432, version 2.01: 11 reactions and 10 genes.

1. adenylsuccinate lyase, EC 4.3.2.2
   N6-(1,2-Dicarboxyethyl)-AMP <=> AMP + Fumarate  (cytosol)
   Genes: HMPREF9080_RS06625

2. adenylosuccinate lyase, EC 4.3.2.2
   (S)-2-[5-Amino-1-(5-phospho-D-ribosyl)imidazole-4-carboxamido]succinate <=> 5-Amino-1-(5-Phospho-D-ribosyl)imidazole-4-carboxamide + Fumarate  (cytosol)
   Genes: HMPREF9080_RS06625

3. Phosphoribosylaminoimidazolecarboxamide Formyltransferase, EC 2.1.2.3
   10-Formyltetrahydrofolate + 5-Amino-1-(5-Phospho-D-ribosyl)imidazole-4-carboxamide <=> 5-Formamido-1-(5-phospho-D-ribosyl)imidazole-4-carboxamide + 5,6,7,8-Tetrahydrofolate  (cytosol)
   Genes: HMPREF9080_RS03740 and HMPREF9080_RS03740

4. IMP Cyclohydrolase, EC 2.1.2.3, 3.5.4.10
   H2O + IMP <=> 5-Formamido-1-(5-phospho-D-ribosyl)imidazole-4-carboxamide  (cytosol)
   Genes: HMPREF9080_RS03740 and HMPREF9080_RS03740

5. Glutamine Phosphoribosyldiphosphate Amidotransferase, EC 2.4.2.14
   L-glutamine + H2O + 5-Phospho-alpha-D-ribose 1-diphosphate => L-glutamate + Diphosphate + 5-Phospho-beta-D-ribosylamine  (cytosol)
   Genes: HMPREF9080_RS04360

6. phosphoribosylglycinamide synthetase, EC 6.3.4.13
   ATP + Glycine + 5-Phospho-beta-D-ribosylamine => ADP + N1-(5-Phospho-D-ribosyl)glycinamide + H+ + phosphate  (cytosol)
   Genes: HMPREF9080_RS08910

7. phosphoribosylglycinamide formyltransferase, irreversible, EC 2.1.2.2
   10-Formyltetrahydrofolate + N1-(5-Phospho-D-ribosyl)glycinamide => N2-Formyl-N1-(5-phospho-D-ribosyl)glycinamide + H+ + 5,6,7,8-Tetrahydrofolate  (cytosol)
   Genes: HMPREF9080_RS08915

8. Phosphoribosylformylglycinamidine Synthase, EC 6.3.5.3
   ATP + N2-Formyl-N1-(5-phospho-D-ribosyl)glycinamide + L-glutamine + H2O => ADP + 2-(Formamido)-N1-(5-phospho-D-ribosyl)acetamidine + L-glutamate + H+ + phosphate  (cytosol)
   Genes: HMPREF9080_RS01745 and unknown gene and HMPREF9080_RS01745

9. phosphoribosylaminoimidazole synthase, EC 6.3.3.1
   ATP + 2-(Formamido)-N1-(5-phospho-D-ribosyl)acetamidine => ADP + 5-amino-1-(5-phospho-D-ribosyl)imidazole + 2 H+ + phosphate  (cytosol)
   Genes: HMPREF9080_RS11390

10. Phosphoribosylaminoimidazole carboxylase, EC 4.1.1.21
   5-amino-1-(5-phospho-D-ribosyl)imidazole + ATP + Bicarbonate => 5-amino-1-(5-phospho-D-ribosyl)imidazole-4-carboxylate + ADP + H+ + phosphate  (cytosol)
   Genes: HMPREF9080_RS05230 and HMPREF9080_RS05220

11. phosphoribosylaminoimidazolesuccinocarboxamide synthase, EC 6.3.2.6
   5-amino-1-(5-phospho-D-ribosyl)imidazole-4-carboxylate + L-aspartate + ATP => (S)-2-[5-Amino-1-(5-phospho-D-ribosyl)imidazole-4-carboxamido]succinate + ADP + H+ + phosphate  (cytosol)
   Genes: HMPREF9080_RS11395

Genes: HMPREF9080_RS06625, HMPREF9080_RS03740, HMPREF9080_RS05230, HMPREF9080_RS05220, HMPREF9080_RS08915, HMPREF9080_RS04360, HMPREF9080_RS08910, HMPREF9080_RS11390, HMPREF9080_RS11395, HMPREF9080_RS01745

Subsystem: Purine synthesis